# Predicted complex BTNL3-RNF44
Organism: Homo sapiens
Complex Portal accession: CPX-16182

Components:
BTNL3 (Butyrophilin-like protein 3, UniProt Q6UXE8)
RNF44 (RING finger protein 44, UniProt Q7L0R7)

hu.MAP: huMAP3_01896.1
Evidence: machine learning method evidence used in automatic assertion (ECO:0008004)